L-serine biosynthesis in Promineifilum breve (SeqCode)

Class: Amino-acid biosynthesis. Proteins placed by automatic annotation (unreviewed entries).

Sub-pathway: L-serine from 3-phospho-D-glycerate
Step 1 of 3: phosphoglycerate dehydrogenase (EC 1.1.1.95); 2-oxoglutarate reductase (EC 1.1.1.399). Genes: serA (CFX0092_A3608, A0A160T5G3)
  (2R)-3-phosphoglycerate + NAD(+) = 3-phosphooxypyruvate + NADH + H(+) [RHEA:12641]
  (R)-2-hydroxyglutarate + NAD(+) = 2-oxoglutarate + NADH + H(+) [RHEA:49612]
